Photosynthesis > photophosphorylation > ATP synthase complex > peripheral CF1 subcomplex
Musa acuminata, MapMan bin assignment (PLAZA 5.0)

Identifier: 1.1.9.2
Parent bin: Photosynthesis > photophosphorylation > ATP synthase complex
Child terms with annotated genes: Photosynthesis > photophosphorylation > ATP synthase complex > peripheral CF1 subcomplex > subunit gamma (1); Photosynthesis > photophosphorylation > ATP synthase complex > peripheral CF1 subcomplex > subunit delta (5)

Photosynthesis > photophosphorylation > ATP synthase complex > peripheral CF1 subcomplex > subunit gamma (1):
Ma04_g31640

Photosynthesis > photophosphorylation > ATP synthase complex > peripheral CF1 subcomplex > subunit delta (5):
Ma07_g17950, Ma09_g12650, Ma09_g12730, Ma09_g12760, Ma10_g24330
